Organism: Brevibacillus laterosporus LMG 15441. Proteins placed by automatic annotation (unreviewed entries).

Sub-pathway: FMN from riboflavin (ATP route)
Step 1 of 1: riboflavin kinase (EC 2.7.1.26); FAD synthase (EC 2.7.7.2). Genes: ribF (BRLA_c032510, A0A075R8F3)
  riboflavin + ATP = FMN + ADP + H(+) [RHEA:14357]
  FMN + ATP + H(+) = FAD + diphosphate [RHEA:17237]

Pathway: FMN biosynthesis (cofactor biosynthesis) in Brevibacillus laterosporus LMG 15441.
